Organism: Homo sapiens

Components:
- AP4M1 (AP-4 complex subunit mu-1, UniProt O00189)
- PDE4B (3',5'-cyclic-AMP phosphodiesterase 4B, UniProt Q07343)
- CLEC4G (C-type lectin domain family 4 member G, UniProt Q6UXB4)
- KNDC1 (Kinase non-catalytic C-lobe domain-containing protein 1, UniProt Q76NI1)
- TEPSIN (AP-4 complex accessory subunit Tepsin, UniProt Q96N21)
- SUV39H2 (Histone-lysine N-methyltransferase SUV39H2, UniProt Q9H5I1)
- DISC1 (Disrupted in schizophrenia 1 protein, UniProt Q9NRI5)
- AP4E1 (AP-4 complex subunit epsilon-1, UniProt Q9UPM8)
- AP4S1 (AP-4 complex subunit sigma-1, UniProt Q9Y587)
- AP4B1 (AP-4 complex subunit beta-1, UniProt Q9Y6B7)

hu.MAP: huMAP3_12731.1
Evidence: machine learning method evidence used in automatic assertion (ECO:0008004)

Complex: Predicted complex AP4B1-AP4E1-AP4M1-AP4S1 and others
Complex Portal accession: CPX-15471